MapMan bin: Photosynthesis > photophosphorylation > photosystem II > photosynthetic acclimation > non-photochemical quenching (NPQ) > qH-type antenna quenching > NPQ-regulatory protein (SOQ1)
Species: Triticum dicoccoides
Database: MapMan bin assignment (PLAZA 5.0)
Identifier: 1.1.1.5.3.2.2
Parent bin: Photosynthesis > photophosphorylation > photosystem II > photosynthetic acclimation > non-photochemical quenching (NPQ) > qH-type antenna quenching

Genes assigned to this bin (1):
- LOC119290635 (protein SUPPRESSOR OF QUENCHING 1, chloroplastic-like)
